Glycerol degradation via glycerol kinase pathway in Zhongshania aliphaticivorans

Class: Polyol metabolism. Proteins placed by automatic annotation (unreviewed entries).

Sub-pathway: sn-glycerol 3-phosphate from glycerol
Step 1 of 1: glycerol kinase (EC 2.7.1.30). Genes: glpK (IHBHHGIJ_01260, A0A5S9NAR4)
  glycerol + ATP = sn-glycerol 3-phosphate + ADP + H(+) [RHEA:21644]
